RNA biosynthesis > RNA polymerase II-dependent transcription > transcription initiation > TFIIe basal transcription factor heterodimer
Vaccinium macrocarpon, MapMan bin assignment (PLAZA 5.0)

Identifier: 15.3.3.3
Parent bin: RNA biosynthesis > RNA polymerase II-dependent transcription > transcription initiation
Child terms with annotated genes: RNA biosynthesis > RNA polymerase II-dependent transcription > transcription initiation > TFIIe basal transcription factor heterodimer > subunit alpha (1); RNA biosynthesis > RNA polymerase II-dependent transcription > transcription initiation > TFIIe basal transcription factor heterodimer > subunit beta (2)

RNA biosynthesis > RNA polymerase II-dependent transcription > transcription initiation > TFIIe basal transcription factor heterodimer > subunit alpha (1):
- vmacro10787

RNA biosynthesis > RNA polymerase II-dependent transcription > transcription initiation > TFIIe basal transcription factor heterodimer > subunit beta (2):
- vmacro08033
- vmacro13943
